Galactose metabolism in Vibrio parahaemolyticus RIMD 2210633

Class: Carbohydrate metabolism. Proteins placed by automatic annotation (unreviewed entries).

Member: UDP-glucose--hexose-1-phosphate uridylyltransferase (EC 2.7.7.12). Genes: VP2399 (Q87M59)
  alpha-D-galactose 1-phosphate + UDP-alpha-D-glucose = alpha-D-glucose 1-phosphate + UDP-alpha-D-galactose [RHEA:13989]
Member: UDP-glucose 4-epimerase (EC 5.1.3.2). Genes: VPA0879 (Q87HS7), VP2400 (Q87M58)
  UDP-alpha-D-glucose = UDP-alpha-D-galactose [RHEA:22168]
